One subsystem of AGORA2 Bacteroides rodentium JCM 16496, a genome-scale metabolic model of Bacteroides rodentium JCM 16496, version 2.01: 8 reactions and 17 genes.

- L-alanine + H2O + NAD+ <-> H+ + NADH + Ammonium + Pyruvate in the cytosol. Alanine dehydrogenase (EC 1.4.1.1), encoded by Bacteroides_rodentium_JCM_16496__.RAST.CDS.2812. MetaNetX MNXR81648.
- L-alanine <-> D-alanine in the cytosol. Alanine Racemase (EC 5.1.1.1), encoded by Bacteroides_rodentium_JCM_16496__.RAST.CDS.2035. Rhea 20252; KEGG R00401; MetaNetX MNXR95693.
- 2 D-alanine + ATP -> ADP + D-Alanyl-D-alanine + H+ + phosphate in the cytosol. D-alanine--D-alanine ligase (EC 6.3.2.4), no gene assigned. MetaNetX MNXR614.
- L-aspartate + ATP + L-citrulline -> AMP + N(omega)-(L-Arginino)succinate + H+ + Diphosphate in the cytosol. Argininosuccinate Synthase (EC 6.3.4.5), encoded by Bacteroides_rodentium_JCM_16496__.RAST.CDS.1147 or Bacteroides_rodentium_JCM_16496__.RAST.CDS.1148. Rhea 10935; KEGG R01954; MetaNetX MNXR95949.
- N(omega)-(L-Arginino)succinate <-> L-arginine + Fumarate in the cytosol. Argininosuccinate Lyase (EC 4.3.2.1), encoded by Bacteroides_rodentium_JCM_16496__.RAST.CDS.1673. Rhea 24023; KEGG R01086; MetaNetX MNXR95948.
- L-aspartate + ATP + L-glutamine + H2O -> AMP + L-asparagine + L-glutamate + H+ + Diphosphate in the cytosol. Asparagine Synthase (Glutamine-Hydrolysing) (EC 6.3.5.4), encoded by Bacteroides_rodentium_JCM_16496__.RAST.CDS.4670 or Bacteroides_rodentium_JCM_16496__.RAST.CDS.4605 or Bacteroides_rodentium_JCM_16496__.RAST.CDS.4606 or Bacteroides_rodentium_JCM_16496__.RAST.CDS.4604. Rhea 12231; KEGG R00578; MetaNetX MNXR96059.
- 2-Oxoglutarate + L-aspartate <-> L-glutamate + Oxaloacetate in the cytosol. Aspartate Transaminase (EC 2.6.1.1), encoded by Bacteroides_rodentium_JCM_16496__.RAST.CDS.2773 or Bacteroides_rodentium_JCM_16496__.RAST.CDS.392 or Bacteroides_rodentium_JCM_16496__.RAST.CDS.393 or Bacteroides_rodentium_JCM_16496__.RAST.CDS.775 or Bacteroides_rodentium_JCM_16496__.RAST.CDS.1132. Rhea 21827; KEGG R00355; MetaNetX MNXR96079.
- L-aspartate + ATP + Ammonium -> AMP + L-asparagine + H+ + Diphosphate in the cytosol. asparagine synthetase (EC 6.3.1.1), encoded by Bacteroides_rodentium_JCM_16496__.RAST.CDS.4262 or Bacteroides_rodentium_JCM_16496__.RAST.CDS.4260 or Bacteroides_rodentium_JCM_16496__.RAST.CDS.4261. MetaNetX MNXR81756.

Subsystem: Alanine and aspartate metabolism